superpathway of pyrimidine deoxyribonucleotides de novo biosynthesis

Organism: Mimulus guttatus
Source: MguttatusCyc enzyme list, placed on PMN pathways by enzyme name (computationally predicted pathway/genome database)

Reactions in order:
[UMP biosynthesis I]
1. 2 ATP + L-glutamine + hydrogen carbonate + H2O => L-glutamate + carbamoyl phosphate + 2 ADP + phosphate + 2 H+ (EC 6.3.5.5; CARBPSYN-RXN)
   enzyme: carbamoyl phosphate synthetase, encoded by Migut.N03234, Migut.H01123
2. L-aspartate + carbamoyl phosphate => H+ + N-carbamoyl-L-aspartate + phosphate (EC 2.1.3.2; ASPCARBTRANS-RXN)
   enzyme: aspartate carbamoyltransferase, encoded by Migut.H01801
3. H+ + N-carbamoyl-L-aspartate => (S)-dihydroorotate + H2O (EC 3.5.2.3; DIHYDROOROT-RXN)
   enzyme: dihydroorotase, encoded by Migut.D02068
4. an electron-transfer quinone + (S)-dihydroorotate [in] => an electron-transfer quinol + orotate [in] (EC 1.3.5.2; DIHYDROOROTATE-DEHYDROGENASE-RXN; location: inner membrane (sensu Gram-negative Bacteria))
   enzyme: dihydroorotate dehydrogenase, encoded by Migut.N00083
5. 5-phospho-α-D-ribose 1-diphosphate + orotate => orotidine 5'-phosphate + diphosphate (EC 2.4.2.10; OROPRIBTRANS-RXN)
   enzyme: orotate phosphoribosyltransferase, encoded by Migut.B01220, Migut.O00503, Migut.N01834
6. orotidine 5'-phosphate + H+ => UMP + CO2 (EC 4.1.1.23; OROTPDECARB-RXN)
   enzyme: orotidine-5'-phosphate decarboxylase, encoded by Migut.B01220, Migut.O00503, Migut.N01834
[UTP and CTP de novo biosynthesis]
7. ATP + UMP => ADP + UDP (EC 2.7.4.22, 2.7.4.14; RXN-12002)
   enzyme: UMP kinase, encoded by Migut.L01743, Migut.B01476, Migut.N01708, Migut.H00746, Migut.F00456
8. ATP + UDP => ADP + UTP (EC 2.7.4.6; UDPKIN-RXN)
   no enzyme is linked to this step in the database
9. ATP + UTP + L-glutamine + H2O => 2 H+ + ADP + phosphate + CTP + L-glutamate (EC 6.3.4.2; CTPSYN-RXN)
   enzyme: CTP synthetase, encoded by Migut.D00100, Migut.M02038
[pyrimidine deoxyribonucleotides de novo biosynthesis I]
10. UDP + a reduced thioredoxin => dUDP + an oxidized thioredoxin + H2O (EC 1.17.4.1; UDPREDUCT-RXN)
   enzyme: ribonucleoside-diphosphate reductase, encoded by Migut.D01689, Migut.K01465, Migut.O00782, Migut.A01175, Migut.H02462, Migut.N00146, Migut.F00063, Migut.F01464
11. ATP + dUDP => ADP + dUTP (EC 2.7.4.6; DUDPKIN-RXN)
   no enzyme is linked to this step in the database
12. dUTP + H2O => H+ + dUMP + diphosphate (EC 3.6.1.23, 3.6.1.9; DUTP-PYROP-RXN)
   enzyme: dUTP diphosphatase, encoded by Migut.N00497
13. a 5,10-methylenetetrahydrofolate + dUMP => dTMP + a 7,8-dihydrofolate (EC 2.1.1.45; THYMIDYLATESYN-RXN)
   enzyme: thymidylate synthase, encoded by Migut.N00482
14. ATP + dTMP => ADP + dTDP (EC 2.7.4.12, 2.7.4.13, 2.7.4.9; DTMPKI-RXN)
   enzyme: dTMP kinase, encoded by Migut.K01441, Migut.N00020
15. ATP + dTDP => ADP + dTTP (EC 2.7.4.6; DTDPKIN-RXN)
   no enzyme is linked to this step in the database
16. H2O + CTP => H+ + phosphate + CDP (EC 3.6.1.15; RXN-12195)
   no enzyme is linked to this step in the database
17. CDP + a reduced thioredoxin => dCDP + an oxidized thioredoxin + H2O (EC 1.17.4.1; CDPREDUCT-RXN)
   enzyme: ribonucleoside-diphosphate reductase, encoded by Migut.D01689, Migut.K01465, Migut.O00782, Migut.A01175, Migut.H02462, Migut.N00146, Migut.F00063, Migut.F01464
18. ATP + dCDP => ADP + dCTP (EC 2.7.4.6; DCDPKIN-RXN)
   no enzyme is linked to this step in the database

Genes (27): Migut.N03234, Migut.H01123, Migut.H01801, Migut.D02068, Migut.N00083, Migut.B01220, Migut.O00503, Migut.N01834, Migut.L01743, Migut.B01476, Migut.N01708, Migut.H00746, Migut.F00456, Migut.D00100, Migut.M02038, Migut.D01689, Migut.K01465, Migut.O00782, Migut.A01175, Migut.H02462, Migut.N00146, Migut.F00063, Migut.F01464, Migut.N00497, Migut.N00482, Migut.K01441, Migut.N00020

Identifier: PWY-7211
Pathway class: Pyrimidine Deoxyribonucleotide De Novo Biosynthesis
Sub-pathways: UTP and CTP de novo biosynthesis; UMP biosynthesis I; superpathway of pyrimidine ribonucleotides de novo biosynthesis; pyrimidine deoxyribonucleotides de novo biosynthesis I
Linked pathways: L-glutamine -> L-glutamine biosynthesis I; L-aspartate -> L-aspartate biosynthesis

Summary (from the reference record of this pathway):
General Background Pyrimidine and purine nucleoside triphosphates are the activated precursors of DNA and RNA. The pyrimidine deoxyribonucleoside triphosphate dCTP and dTTP are incorporated into DNA while the ribonucleoside triphosphates CTP and UTP are incorporated into RNA. In addition, their diphosphates form activated derivatives of other molecules, such as UDP-α-D-glucose, CMP-3-deoxy-β-D-manno-octulosonate and dTDP-α-D-fucopyranose, for use in biosynthesis of polysaccharides, glycoproteins and phospholipids [PMID 9576794, 12369616, 16024685, 16669783]. In addition to de novo biosynthesis, salvage pathways reutilize exogenous free bases and nucleosides and some of the resulting pyrimidine nucleotides can enter the de novo biosynthesis pathways (see pyrimidine ribonucleosides salvage I, pyrimidine nucleobases salvage I and pyrimidine deoxyribonucleosides salvage). The de novo biosynthetic pathways consume relatively large amounts of high energy phosphate and reducing power, and thus organisms prefer to use salvage pathways when possible. However, the de novo biosynthetic pathways are necessary when exogenous precursors are limiting. In order to conserve resources, the de novo pathways are regulated both by allosteric enzymes and at the gene expression level. These essential, evolutionarily conserved biosynthetic and salvage pathways are found in both prokaryotes and eukaryotes. The pyrimidine nucleotide de novo biosynthetic pathway derives in part from the central metabolic precursors oxaloacetate and D-ribose 5-phosphate. L-aspartate, a precursor of pyrimidine ribonucleotides, is derived from oxaloacetate, which is generated in the TCA cycle. About This Pathway This superpathway illustrates the universal do novo biosynthetic route for producing pyrimidine ribonucleotides (CDP and UDP), and the most common route in which these ribonucleotides are converted to the deoxyribonucleotides, including the DNA-specific thymine deoxyribonucleoside triphosphate dTTP. This pathway is universal, and is found in archaea, bacteria, fungi, plants and animals. Deoxyribonucleotides are synthesized by reduction of ribonucleotides at the C2' position, which in this pathway is catalyzed by the rate-limiting enzyme EC 1.17.4.1, ribonucleoside-diphosphate reductase. Since this enzyme, which plays a central role in DNA replication and repair, can only perform the reduction of nucleoside-diphosphates, the conversion of the product of de novo biosynthesis, UMP, to a deoxyuridine form requires phosphorylation to UDP followed by reduction to dUDP. Likewise, reduction of the first cytidine-nucleotide that is formed de novo, CTP, to a deoxycytidine form requires dephosphorylation to CDP followed by reduction to dCDP. Formation of the DNA-specific end product dTTP requires reductive methylation of dUMP to dTMP by 5,10-methylenetetrahydropteroyl mono-L-glutamate catalyzed by thymidylate synthase (EC 2.1.1.45). The enzyme only accepts the mono-phosphorylated form dUMP. Thus, the first deoxyuridine nucleotide that is formed, dUDP, needs to be converted to the monophosphate form. This is done in two steps - phosphorylation to dUTP, followed by the removal of a diphosphate group, resulting in dUMP. Once dTMP is formed, two phosphorylations follow to form dTTP. The first step is catalyzed by the highly specific thymidylate kinase, while the second step is catalyzed by the broad substrate range enzyme nucleoside diphosphate kinase. In organisms that contain the enzyme dCTP deaminase (EC 3.5.4.13"), a second route forms dUMP from dCDP. dCDP is phosphorylated to dCTP, followed by deamination to dUTP and hydrolysis to dUMP (see pyrimidine deoxyribonucleotides de novo biosynthesis II).
